Organism: Lotus japonicus
Source: MapMan bin assignment (MapMan store resource 543)

Cysteine desulfurase (1):
lotjagi2g1v0412800

Scaffold protein (2):
lotjagi1g1v0179700, lotjagi4g1v0233000

Frataxin (1):
lotjagi1g1v0649700

Adrenodoxin (2):
lotjagi4g1v0320900, lotjagi4g1v0451800

Adrenodoxin oxidoreductase (1):
lotjagi4g1v0447700

Glutaredoxin maturation factor (2):
lotjagi3g1v0012000 lotjagi3g1v0359300

Redox-dependent regulator (1):
lotjagi6g1v0000100

MapMan bin: Coenzyme metabolism > iron-sulfur cluster assembly machinery > mitochondrial ISC system > assembly phase
Identifier: 7.11.2.1
Parent bin: Coenzyme metabolism > iron-sulfur cluster assembly machinery > mitochondrial ISC system
Child terms with annotated genes: Coenzyme metabolism > iron-sulfur cluster assembly machinery > mitochondrial ISC system > assembly phase > cysteine desulfurase (NFS1) (1); Coenzyme metabolism > iron-sulfur cluster assembly machinery > mitochondrial ISC system > assembly phase > scaffold protein (ISU) (2); Coenzyme metabolism > iron-sulfur cluster assembly machinery > mitochondrial ISC system > assembly phase > frataxin (1); Coenzyme metabolism > iron-sulfur cluster assembly machinery > mitochondrial ISC system > assembly phase > adrenodoxin (FDX) (2); Coenzyme metabolism > iron-sulfur cluster assembly machinery > mitochondrial ISC system > assembly phase > adrenodoxin oxidoreductase (FDXR) (1); Coenzyme metabolism > iron-sulfur cluster assembly machinery > mitochondrial ISC system > assembly phase > glutaredoxin maturation factor (GRXS15) (2); Coenzyme metabolism > iron-sulfur cluster assembly machinery > mitochondrial ISC system > assembly phase > redox-dependent regulator (BolA4) (1)
